Organism: Spiroplasma alleghenense. Proteins placed by automatic annotation (unreviewed entries).

Sub-pathway: L-proline from L-glutamate 5-semialdehyde
Step 1 of 1: pyrroline-5-carboxylate reductase (EC 1.5.1.2). Genes: proC (SALLE_v1c08010, A0A345Z4E2)
  L-proline + NADP(+) = (S)-1-pyrroline-5-carboxylate + NADPH + 2 H(+) [RHEA:14109]
  L-proline + NAD(+) = (S)-1-pyrroline-5-carboxylate + NADH + 2 H(+) [RHEA:14105]

Pathway: L-proline biosynthesis (amino-acid biosynthesis) in Spiroplasma alleghenense.
